A KEGG organism pathway
Organism: Marinobacter salinisoli (Prokaryotes > Bacteria > other Gammaproteobacteria > Marinobacter)
The steps and any description are KEGG's general ones. This genome's genes are matched to them by orthology.

## Reactions
  O-1-Alk-1-enyl-2-acyl-sn-glycero-3-phosphoethanolamine => 1-(1-Alkenyl)-sn-glycero-3-phosphoethanolamine. O-1-Alk-1-enyl-2-acyl-sn-glycero-3-phosphoethanolamine + H2O <=> 1-(1-Alkenyl)-sn-glycero-3-phosphoethanolamine + Carboxylate (R07379, EC 3.1.1.4). Catalysed by phospholipase A1/A2: LPB19_05415; TAG lipase / steryl ester hydrolase / phospholipase A2 / LPA acyltransferase: LPB19_10980.
  1-Radyl-2-acyl-sn-glycero-3-phosphocholine => 1-Organyl-2-lyso-sn-glycero-3-phosphocholine. 1-Radyl-2-acyl-sn-glycero-3-phosphocholine + H2O <=> 1-Organyl-2-lyso-sn-glycero-3-phosphocholine + Carboxylate (R07387, EC 3.1.1.4). Catalysed by phospholipase A1/A2: LPB19_05415; TAG lipase / steryl ester hydrolase / phospholipase A2 / LPA acyltransferase: LPB19_10980.
  Acylglycerone phosphate => O-Alkylglycerone phosphate. Acylglycerone phosphate + Long-chain alcohol <=> O-Alkylglycerone phosphate + Long-chain acid anion (R04311, EC 2.5.1.26). Catalysed by alkyldihydroxyacetonephosphate synthase: LPB19_08150.

Name of this pathway: Ether lipid metabolism - Marinobacter salinisoli
KEGG pathway msan00565
Class: Metabolism > Lipid metabolism
